Pathway: Folate transport and metabolism - Thauera sp. GDN1
KEGG pathway thag04981
Organism: Thauera sp. GDN1 (Prokaryotes > Bacteria > Betaproteobacteria > Thauera)
Projected from a reference pathway through KEGG orthologs, so not all of it need apply to this organism.
Only part of this genome's gene assignments is listed here.
Class: Organismal Systems > Digestive system

## Genes
dhfrIII (CKCBHOJB_01188): Dihydrofolate reductase type 3 [K00287; EC 1.5.1.3]
metH (CKCBHOJB_03364): Methionine synthase [K00548; EC 2.1.1.13]
thyA (CKCBHOJB_01189): Thymidylate synthase [K00560; EC 2.1.1.45]
glyA (CKCBHOJB_00437): Serine hydroxymethyltransferase [K00600; EC 2.1.2.1]
glyA1 (CKCBHOJB_01150): Serine hydroxymethyltransferase 1 [K00600; EC 2.1.2.1]
